IMP biosynthesis via salvage pathway in Velazquezella soli

Class: Purine metabolism. Proteins placed by automatic annotation (unreviewed entries).

Sub-pathway: IMP from hypoxanthine
Step 1 of 1: hypoxanthine phosphoribosyltransferase (EC 2.4.2.8). Genes: F4695_002015 (A0A7X0MRU0)
  GMP + diphosphate = guanine + 5-phospho-alpha-D-ribose 1-diphosphate [RHEA:25424]
  IMP + diphosphate = hypoxanthine + 5-phospho-alpha-D-ribose 1-diphosphate [RHEA:17973]
